cytokinins degradation

Organism: Vitis vinifera
Source: GrapeCyc enzyme list, placed on PMN pathways by enzyme name (computationally predicted pathway/genome database)

Identifier: PWY-2841
Synonyms: Cytokinins oxidation
Pathway class: Cytokinin Degradation; Metabolic Clusters
Evidence in the reference record: author statement, experimental
References: PMID 11154345, 12721786

Summary (from the reference record of this pathway):
Cytokinins, which are N6-substituted purine derivatives, are a class of plant hormones that plays important physiological roles in plants, from promotion of cell division, to release of lateral buds from apical dominance or delay of senescence. Cytokinin homeostasis is regulated by the rate of biosynthesis, import, conjugation (mainly in the form of glycosides) and degradation. Cytokinins are irreversibly degraded by cytokinin oxidases which catalyse cleavage of the N6-isopentenyl-side chain resulting in formation of adenine-type compounds. Cytokinins isopentenyladenine, zeatins and their ribosides are cleaved in a single enzymatic step by oxidative side chain cleavage. This activity has been recorded in many plants and is thought to plant a key role in controlling cytokinin levels in plants.

Reactions in order:
1. trans-zeatin riboside + H2O + FAD + H+ => adenosine + 3-methyl-4-trans-hydroxy-2-butenal + FADH2 (EC 1.5.99; RXN-4681)
   no enzyme is linked to this step in the database
2. cis-zeatin + H2O + FAD + H+ => 3-methyl-4-cis-hydroxy-2-butenal + adenine + FADH2 (EC 1.5.99; RXN-4662)
   no enzyme is linked to this step in the database
3. trans-zeatin + H2O + FAD + H+ => adenine + 3-methyl-4-trans-hydroxy-2-butenal + FADH2 (EC 1.5.99; RXN-4661)
   enzyme: trans-zeatin:FAD oxidoreductase, encoded by Vitvi07g02355, Vitvi07g04213, Vitvi07g04219, Vitvi07g04220, Vitvi07g04222, Vitvi07g04223, Vitvi11g01371, Vitvi00g04856, Vitvi07g00869, Vitvi07g00871, Vitvi07g00874
4. isopentenyl adenosine + H2O + FAD + H+ => adenosine + 3-methylbut-2-enal + FADH2 (EC 1.5.99; RXN-4641)
   no enzyme is linked to this step in the database
5. N6-dimethylallyladenine + FAD + H2O + H+ => 3-methylbut-2-enal + adenine + FADH2 (EC 1.5.99; RXN-4621)
   enzyme: isopentenyladenine:FAD oxidoreductase, encoded by Vitvi07g02355, Vitvi07g04213, Vitvi07g04219, Vitvi07g04220, Vitvi07g04222, Vitvi07g04223, Vitvi18g01019, Vitvi08g01962, Vitvi13g01614, Vitvi11g01371, Vitvi00g04856, Vitvi07g00869, Vitvi07g00871, Vitvi07g00874

Genes (14): Vitvi07g02355, Vitvi07g04213, Vitvi07g04219, Vitvi07g04220, Vitvi07g04222, Vitvi07g04223, Vitvi11g01371, Vitvi00g04856, Vitvi07g00869, Vitvi07g00871, Vitvi07g00874, Vitvi18g01019, Vitvi08g01962, Vitvi13g01614
